EMBL GEMs Vulcanibacillus modesticaldus BR: Murein Recycling
Organism: Vulcanibacillus modesticaldus BR
8 reactions and 6 genes.
The model file names no subsystems; reactions are grouped by the subsystem or pathway that their identifiers have in BiGG, VMH, KEGG or MetaCyc, so a group may be only a fragment of its pathway.

1. Murein L,D-endopeptidase (murein3px3p) (periplasm)
   H2O + Two disacharide linked murein units, tripeptide crosslinked tripeptide (A2pm->A2pm) (middle of chain) -> Two linked disacharide tripeptide murein units (uncrosslinked, middle of chain)  (periplasm)
   Genes: WP_069655763.1 or WP_069656466.1 or WP_084024103.1

2. Murein lytic transglycosylase (murein3p3p) (periplasm)
   Two linked disacharide tripeptide murein units (uncrosslinked, middle of chain) -> 2 N-Acetyl-D-glucosamine(anhydrous)N-Acetylmuramyl-tripeptide  (periplasm)
   Genes: WP_069656070.1

3. N-Acetyl-D-glucosamine(anhydrous)N-Acetylmuramyl-tripeptide amidase (periplasm)
   N-Acetyl-D-glucosamine(anhydrous)N-Acetylmuramyl-tripeptide + H2O -> L-alanine-D-glutamate-meso-2,6-diaminoheptanedioate + N-Acetyl-D-glucosamine(anhydrous)N-Acetylmuramic acid  (periplasm)
   Genes: WP_069656022.1

4. Tripeptide (LalaDgluMdap) transport via ABC system (periplasm)
   ATP [cytosol] + H2O [cytosol] + L-alanine-D-glutamate-meso-2,6-diaminoheptanedioate [periplasm] -> L-alanine-D-glutamate-meso-2,6-diaminoheptanedioate [cytosol] + ADP [cytosol] + H+ [cytosol] + Phosphate [cytosol]

5. L-alanyl-gamma-D-glutamyl-meso-diaminopimelate hydrolase
   L-alanine-D-glutamate-meso-2,6-diaminoheptanedioate + H2O -> Meso-2,6-Diaminoheptanedioate + L-alanine-D-glutamate  (cytosol)

6. L-alanyl-gamma-glutamate epimerase, EC 5.1.1.20
   L-alanine-D-glutamate <-> L-alanine-L-glutamate  (cytosol)

7. L-alanyl-gamma-L-glutamate peptidase, EC 3.4.13.18
   L-alanine-L-glutamate + H2O -> L-Alanine + L-Glutamate  (cytosol)
   Genes: WP_069657733.1

8. UDP-N-acetylmuramate:L-alanyl-gamma-D-glutamyl-meso-diaminopimelate ligase
   L-alanine-D-glutamate-meso-2,6-diaminoheptanedioate + ATP + UDP-N-acetylmuramate -> ADP + H+ + Phosphate + UDP-N-acetylmuramoyl-L-alanyl-D-gamma-glutamyl-meso-2,6-diaminopimelate  (cytosol)